MapMan bin: DNA damage response > nucleotide excision repair (NER) > XPF-ERCC1 DNA repair endonuclease complex > scaffolding component ERCC1
Species: Beta vulgaris subsp. vulgaris
Database: MapMan bin assignment (MapMan store resource 534)
Identifier: 14.6.4.2
Parent bin: DNA damage response > nucleotide excision repair (NER) > XPF-ERCC1 DNA repair endonuclease complex

Genes assigned to this bin (1):
- bv4_097200_wtgf
